UDP-N-acetyl-alpha-D-glucosamine biosynthesis in Aquisphaera giovannonii

Class: Nucleotide-sugar biosynthesis. Proteins placed by automatic annotation (unreviewed entries).

Sub-pathway: UDP-N-acetyl-alpha-D-glucosamine from N-acetyl-alpha-D-glucosamine 1-phosphate
Step 1 of 1: UDP-N-acetylglucosamine diphosphorylase (EC 2.7.7.23); glucosamine-1-phosphate N-acetyltransferase (EC 2.3.1.157). Genes: glmU (OJF2_18810, A0A5B9W0E8)
  N-acetyl-alpha-D-glucosamine 1-phosphate + UTP + H(+) = UDP-N-acetyl-alpha-D-glucosamine + diphosphate [RHEA:13509]
  alpha-D-glucosamine 1-phosphate + acetyl-CoA = N-acetyl-alpha-D-glucosamine 1-phosphate + CoA + H(+) [RHEA:13725]
